Organism: Telmatocola sphagniphila SP2T, genome GCF_018398935.1 (Planctomycetota); 6 of 12 orthologous groups of one pathway present.

- RlmK, 23S rRNA G2069 N7-methylase RlmK or C1962 C5-methylase RlmI (COG1092; EC 2.1.1.264): KIH39_RS10660 (WP_213499310.1, 394 aa), KIH39_RS25290 (WP_213496756.1, 391 aa)
- RlmL, 23S rRNA G2445 N2-methylase RlmL (COG0116; EC 2.1.1.173): KIH39_RS05310 (WP_213498223.1, 373 aa), KIH39_RS05570 (WP_213498272.1, 365 aa)
- RlmN, 23S rRNA A2503 and tRNA A37 adenine C2-methylase RlmN (COG0820; EC 2.1.1.192): KIH39_RS25635 (WP_213496884.1, 360 aa)
- RlhA, 23S rRNA C2501 and tRNA U34 5'-hydroxylation protein RlhA/YrrN/YrrO (COG0826): KIH39_RS11290 (WP_213499468.1, 825 aa)
- RluA, 23S rRNA- or tRNA-specific pseudouridine synthase RluA (COG0564; EC 5.4.99.28;EC 5.4.99.29): KIH39_RS06035 (WP_213498359.1, 324 aa), KIH39_RS13615 (WP_213493790.1, 237 aa), KIH39_RS17555 (WP_213494522.1, 328 aa), KIH39_RS19130 (WP_213494830.1, 595 aa), KIH39_RS25655 (WP_213496890.1, 241 aa), KIH39_RS26175 (WP_213497078.1, 344 aa)
- YhaM, 23S rRNA maturation 3'-5' exoribonuclease YhaM (COG3481): KIH39_RS16865 (WP_213494389.1, 333 aa), KIH39_RS26100 (WP_213497052.1, 337 aa)
Not found in this genome: RlmE (COG0293), RlmF (COG3129), RlmH (COG1576), RlmJ (COG2961), RlmM (COG2933), MrnC (COG1939)

Pathway or system: 23S rRNA modification.
